D-alanine biosynthesis in Cellulomonas algicola

Class: Amino-acid biosynthesis. Proteins placed by automatic annotation (unreviewed entries).

Sub-pathway: D-alanine from L-alanine
Step 1 of 1: alanine racemase (EC 5.1.1.1). Genes: alr (CTKZ_03340, A0A401UVY3)
  L-alanine = D-alanine [RHEA:20249]
